Valine, leucine, and isoleucine metabolism in Altibacter lentus JL2010
Subsystem of EMBL GEMs Altibacter lentus JL2010, a genome-scale metabolic model of Altibacter lentus JL2010. It holds 8 reactions and 6 genes.
The model file names no subsystems; reactions are grouped by the subsystem or pathway that their identifiers have in BiGG, VMH, KEGG or MetaCyc, so a group may be only a fragment of its pathway.

1. 3-hydroxyisobutyryl-CoA hydrolase (3HBCOAHL), EC 3.1.2.4
   H2O + (S)-3-Hydroxyisobutyryl-CoA => CoA + H+ + 3-Hydroxy-2-methylpropanoate  (cytosol)

2. Acyl CoA dehydrogenase  isobutyryl CoA (ACOADH2), EC 1.3.99.2
   O2 + 2 Isobutyryl-CoA => 2 H2O + 2 2-Methylprop-2-enoyl-CoA  (cytosol)
   Genes: WP_034258664.1

3. Isoleucine transaminase (ILETA), EC 2.6.1.42
   2-Oxoglutarate + L-Isoleucine <=> (S)-3-Methyl-2-oxopentanoate + L-Glutamate  (cytosol)
   Genes: WP_034260267.1 or WP_034261473.1

4. Leucine transaminase (LEUTA), EC 2.6.1.67
   2-Oxoglutarate + L-Leucine <=> 4-Methyl-2-oxopentanoate + L-Glutamate  (cytosol)
   Genes: WP_034260267.1 or WP_034261473.1

5. L leucine dehydrogenase (LLEUDr), EC 1.4.1.9
   H2O + L-Leucine + NAD+ <=> 4-Methyl-2-oxopentanoate + H+ + NADH + Ammonium  (cytosol)
   Genes: WP_034261654.1

6. Valine transaminase (VALTA), EC 2.6.1.6
   2-Oxoglutarate + L-Valine <=> 3-Methyl-2-oxobutanoate + L-Glutamate  (cytosol)
   Genes: WP_034260267.1 or WP_034261473.1

7. Valine dehydrogenase (VALDHr), EC 1.4.1.23, 1.4.1.9
   H2O + NAD+ + L-Valine <=> 3-Methyl-2-oxobutanoate + H+ + NADH + Ammonium  (cytosol)
   Genes: WP_034261654.1

8. L-threonine deaminase (THRD_L), EC 4.3.1.19
   L-Threonine => 2-Oxobutanoate + Ammonium  (cytosol)
   Genes: WP_034257872.1 or WP_034261144.1